One subsystem of AGORA2 Streptococcus salivarius ERR2221359, a genome-scale metabolic model of Streptococcus salivarius ERR2221359, version 2.01: 15 reactions and 10 genes.

1. 5-deoxyadenosine nuclosidase
   5-Deoxyadenosine + H2O -> 5-deoxyribose + Adenine  (cytosol)

2. acetylornithine transaminase, EC 2.6.1.11
   N(2)-acetyl-L-ornithine + 2-Oxoglutarate <-> 2-acetamido-5-oxopentanoate + L-glutamate  (cytosol)
   Genes: ERR2221359.contigs.RAST.CDS.670

3. glutamate 5-kinase, EC 2.7.2.11
   ATP + L-glutamate -> ADP + L-Glutamate 5-phosphate  (cytosol)
   Genes: ERR2221359.contigs.RAST.CDS.58

4. Glutamate-5-semialdehyde dehydrogenase, reversible, EC 1.2.1.41
   L-Glutamate 5-phosphate + H+ + NADPH <-> L-Glutamate 5-semialdehyde + NADP+ + phosphate  (cytosol)
   Genes: ERR2221359.contigs.RAST.CDS.57

5. ornithine transacetylase, EC 2.3.1.35
   N(2)-acetyl-L-ornithine + L-glutamate <-> N-acetyl-L-glutamate(2-) + Ornithine  (cytosol)
   Genes: ERR2221359.contigs.RAST.CDS.668

6. acetylglutamate kinase, EC 2.7.2.8
   N-acetyl-L-glutamate(2-) + ATP -> N-acetyl-L-gamma-glutamyl phosphate(3-) + ADP  (cytosol)
   Genes: ERR2221359.contigs.RAST.CDS.669

7. Adenosylmethionine Decarboxylase, EC 4.1.1.50
   S-Adenosyl-L-methionine + H+ -> S-Adenosylmethioninamine + CO2  (cytosol)

8. amidase, EC 3.5.1.4
   4-Guanidinobutanamide + H2O -> 4-Guanidinobutanoate + Ammonium  (cytosol)
   Genes: ERR2221359.contigs.RAST.CDS.665

9. amidase, EC 3.5.1.4
   H2O + 2-Phenylacetamide -> Ammonium + phenylacetate  (cytosol)
   Genes: ERR2221359.contigs.RAST.CDS.665

10. amidase, EC 3.5.1.4
   Acetamide + H2O -> Acetate + Ammonium  (cytosol)
   Genes: ERR2221359.contigs.RAST.CDS.665

11. amidase, EC 3.5.1.4
   Acrylamide + H2O -> acrylate + Ammonium  (cytosol)
   Genes: ERR2221359.contigs.RAST.CDS.665

12. L-Erythro-4-Hydroxyglutamate:2-Oxoglutarate Aminotransferase, EC 2.6.1.1
   2-Oxoglutarate + erythro-4-hydroxy-L-glutamate(1-) -> 4-hydroxy-2-oxoglutarate(2-) + L-glutamate  (cytosol)
   Genes: ERR2221359.contigs.RAST.CDS.498 or ERR2221359.contigs.RAST.CDS.1908

13. methylthioadenosine nucleosidase, EC 3.2.2.16
   5-Methylthioadenosine + H2O -> 5-Methylthio-D-ribose + Adenine  (cytosol)
   Genes: ERR2221359.contigs.RAST.CDS.1662 and ERR2221359.contigs.RAST.CDS.1662

14. L-ProlineNADP+ 5-oxidoreductase, EC 1.5.1.2
   NADP+ + L-proline <-> 1-Pyrroline-5-carboxylate + 2 H+ + NADPH  (cytosol)
   Genes: ERR2221359.contigs.RAST.CDS.1319

15. L-ProlineNAD+ 5-Oxidoreductase, EC 1.5.1.2, 1.5.99.8
   NAD+ + L-proline -> 1-Pyrroline-5-carboxylate + 2 H+ + NADH  (cytosol)
   Genes: ERR2221359.contigs.RAST.CDS.1319

Genes: ERR2221359.contigs.RAST.CDS.669, ERR2221359.contigs.RAST.CDS.670, ERR2221359.contigs.RAST.CDS.665, ERR2221359.contigs.RAST.CDS.498, ERR2221359.contigs.RAST.CDS.1908, ERR2221359.contigs.RAST.CDS.57, ERR2221359.contigs.RAST.CDS.58, ERR2221359.contigs.RAST.CDS.1662, ERR2221359.contigs.RAST.CDS.668, ERR2221359.contigs.RAST.CDS.1319

Subsystem: Arginine and proline metabolism